Organism: Oryza glaberrima

Inferred computationally, by protein orthology, from the curated rice pathway; names of forms and residue numbers follow that pathway's proteins.

Steps (the source gives no order; links and order are inferred where one step's product is used by another):

1. Arsenate import by PT8
Equation: arsenate [extracellular region] => arsenate [cytosol]
Catalyst: LOC127753324 [plasma membrane], arsenate ion transmembrane transporter activity
Where:
  arsenate = arsenic acid
Leads to: step 4

2. Arsenate import by PT1
Equation: arsenate [extracellular region] => arsenate [cytosol]
Catalyst: LOC127766812 [plasma membrane], arsenate ion transmembrane transporter activity
Leads to: step 4

3. Arsenate import by PT4
Equation: arsenate [extracellular region] => arsenate [cytosol]
Catalyst: LOC127771981 [plasma membrane], arsenate ion transmembrane transporter activity
Leads to: step 4

4. Conversion of As(V) to As(III)
Equation: arsenate + GSH => GSSG + arsenite(3-)
Takes place in: cytosol
Catalyst: As(V) reductase, arsenate reductase (glutaredoxin) activity (EC 1.20.4.1)
Where:
  GSH = glutathionate(1-)
  GSSG = glutathione disulfide(2-)
  As(V) reductase = any of ORGLA02G0001600, LOC127763478
Leads to: step 5

5. Arsenite export Lsi2
Equation: arsenite(3-) [cytosol] => arsenite(3-) [extracellular region]
Catalyst: LOC127765499 [plasma membrane], arsenite transmembrane transporter activity
Leads to: step 6, step 7

6. Arsenite import by aquaporins
Equation: arsenite(3-) [extracellular region] => arsenite(3-) [cytosol]
Catalyst: Aquaporins [plasma membrane], arsenite transmembrane transporter activity
Where:
  Aquaporins = any of LOC127764386, LOC127777187, LOC127783346, LOC127783363, LOC127779672, ORGLA04G0038200, LOC127785040
Leads to: step 5

7. Arsenite import by NRAMP1
Equation: arsenite(3-) [extracellular region] => arsenite(3-) [cytosol]
Catalyst: LOC127778253 [plasma membrane], arsenite transmembrane transporter activity
Leads to: step 5

8. DMAA import
Equation: DMAA [extracellular region] => DMAA [cytosol]
Catalyst: LOC127761004 [plasma membrane], obsolete inorganic molecular entity transmembrane transporter activity
Where:
  DMAA = dimethylarsinic acid

9. MMAA import
Equation: MMAA [extracellular region] => MMAA [cytosol]
Where:
  MMAA = methylarsonic acid

10. Sequesteration of As(III)
Equation: As(III)-PC [cytosol] => As(III)-PC [plant-type vacuole]
Catalyst: LOC127771212 [plant-type vacuole membrane], ATPase-coupled arsenite transmembrane transporter activity (EC 7.3.2.7)
Where:
  As(III)-PC = complex of GSH, arsenite(3-)

Participating genes (16): LOC127753324, LOC127761004, LOC127763478, LOC127764386, LOC127765499, LOC127766812, LOC127771212, LOC127771981, LOC127777187, LOC127778253, LOC127779672, LOC127783346, LOC127783363, LOC127785040, ORGLA02G0001600, ORGLA04G0038200

These steps make up the pathway: Arsenic uptake and detoxification
Plant Reactome R-OGL-9618218; GO: arsenate ion transmembrane transport (GO:1901684)

Part of: Response to heavy metals